L-phenylalanine biosynthesis in Microbacterium immunditiarum

Class: Amino-acid biosynthesis. Proteins placed by automatic annotation (unreviewed entries).

Sub-pathway: phenylpyruvate from prephenate
Step 1 of 1: prephenate dehydratase (EC 4.2.1.51). Genes: BJ991_000965 (A0A7Y9KGY1)
  prephenate + H(+) = 3-phenylpyruvate + CO2 + H2O [RHEA:21648]
